N(7)-methylguanine-tRNA biosynthesis in Metabacillus harenarius

Class: tRNA modification. Proteins placed by automatic annotation (unreviewed entries).

Member: tRNA (guanine(46)-N(7))-methyltransferase (EC 2.1.1.33). Genes: trmB (A9C19_04420, A0A1L3MNY3)
  guanosine(46) in tRNA + S-adenosyl-L-methionine = N(7)-methylguanosine(46) in tRNA + S-adenosyl-L-homocysteine [RHEA:42708]
